Pantothenate and CoA biosynthesis - Brevibacillus composti
KEGG pathway bcop00770
Organism: Brevibacillus composti (Prokaryotes > Bacteria > Bacilli > Brevibacillus)
The steps and any description are KEGG's general ones. This genome's genes are matched to them by orthology.
Class: Metabolism > Metabolism of cofactors and vitamins

Pantothenate biosynthesis, valine/L-aspartate => pantothenate (module M00119, complete in this genome)
(1) L-Valine <=> 3-Methyl-2-oxobutanoic acid. L-Valine + 2-Oxoglutarate <=> 3-Methyl-2-oxobutanoic acid + L-Glutamate (R01214, EC 2.6.1.42). Catalysed by branched-chain amino acid aminotransferase: JD108_16745.
(2) 3-Methyl-2-oxobutanoic acid => 2-Dehydropantoate. 5,10-Methylenetetrahydrofolate + 3-Methyl-2-oxobutanoic acid + H2O <=> Tetrahydrofolate + 2-Dehydropantoate (R01226, EC 2.1.2.11). Catalysed by 3-methyl-2-oxobutanoate hydroxymethyltransferase: panB (JD108_12235).
(3) 2-Dehydropantoate <=> (R)-Pantoate. (R)-Pantoate + NADP+ <=> 2-Dehydropantoate + NADPH + H+ (R02472, EC 1.1.1.169). Catalysed by 2-dehydropantoate 2-reductase: panE (JD108_04135), JD108_08455.
(4) New starting compound: L-Aspartate => beta-Alanine. L-Aspartate <=> beta-Alanine + CO2 (R00489, EC 4.1.1.11). Catalysed by aspartate 1-decarboxylase: JD108_12070, JD108_12225.
(5) (R)-Pantoate + beta-Alanine => Pantothenate. ATP + (R)-Pantoate + beta-Alanine <=> AMP + Diphosphate + Pantothenate (R02473, EC 6.3.2.1). Catalysed by pantoate--beta-alanine ligase: JD108_12230.

Coenzyme A biosynthesis, pantothenate => CoA (module M00120, complete in this genome)
(1) Pantothenate => D-4'-Phosphopantothenate. ATP + Pantothenate <=> ADP + D-4'-Phosphopantothenate (R03018, EC 2.7.1.33). Catalysed by type I pantothenate kinase: JD108_17125; type III pantothenate kinase: JD108_00865.
(2) D-4'-Phosphopantothenate => (R)-4'-Phosphopantothenoyl-L-cysteine. CTP + D-4'-Phosphopantothenate + L-Cysteine <=> CMP + Diphosphate + (R)-4'-Phosphopantothenoyl-L-cysteine (R04231, EC 6.3.2.5). Catalysed by phosphopantothenoylcysteine decarboxylase / phosphopantothenate---cysteine ligase: coaBC (JD108_09115).
(3) (R)-4'-Phosphopantothenoyl-L-cysteine => Pantetheine 4'-phosphate. (R)-4'-Phosphopantothenoyl-L-cysteine <=> Pantetheine 4'-phosphate + CO2 (R03269, EC 4.1.1.36). Catalysed by phosphopantothenoylcysteine decarboxylase / phosphopantothenate---cysteine ligase: coaBC.
(4) Pantetheine 4'-phosphate <=> Dephospho-CoA. ATP + Pantetheine 4'-phosphate <=> Diphosphate + Dephospho-CoA (R03035, EC 2.7.7.3). Catalysed by pantetheine-phosphate adenylyltransferase: coaD (JD108_09495).
(5) Dephospho-CoA => CoA. ATP + Dephospho-CoA <=> ADP + CoA (R00130, EC 2.7.1.24). Catalysed by dephospho-CoA kinase: JD108_16720.

Pyrimidine degradation, uracil => beta-alanine, thymine => 3-aminoisobutanoate (module M00046, complete in this genome)
(1) Uracil <=> 5,6-Dihydrouracil. 5,6-Dihydrouracil + NAD+ <=> Uracil + NADH + H+ (R00977, EC 1.3.1.1). Catalysed by dihydropyrimidine dehydrogenase (NAD+) subunit PreT: JD108_10820; dihydropyrimidine dehydrogenase (NAD+) subunit PreA: preA (JD108_10825).
(2) 5,6-Dihydrouracil => 3-Ureidopropionate. 5,6-Dihydrouracil + H2O <=> 3-Ureidopropionate (R02269, EC 3.5.2.2). Catalysed by dihydropyrimidinase: hydA (JD108_10830).
(3) 3-Ureidopropionate => beta-Alanine. 3-Ureidopropionate + H2O <=> beta-Alanine + CO2 + Ammonia (R00905, EC 3.5.1.6). Catalysed by beta-ureidopropionase: JD108_10835; beta-ureidopropionase / N-carbamoyl-L-amino-acid hydrolase: JD108_08890.
(4) New starting compound: Thymine => (R)-5,6-Dihydrothymine. (R)-5,6-Dihydrothymine + NAD+ <=> Thymine + NADH + H+ (R11026, EC 1.3.1.1). Catalysed by dihydropyrimidine dehydrogenase (NAD+) subunit PreT: JD108_10820; dihydropyrimidine dehydrogenase (NAD+) subunit PreA: preA.
(5) (R)-5,6-Dihydrothymine => (R)-3-Ureidoisobutyrate. (R)-5,6-Dihydrothymine + H2O <=> (R)-3-Ureidoisobutyrate (R03055, EC 3.5.2.2). Catalysed by dihydropyrimidinase: hydA.
(6) (R)-3-Ureidoisobutyrate => (R)-3-Amino-2-methylpropanoate. (R)-3-Ureidoisobutyrate + H2O <=> (R)-3-Amino-2-methylpropanoate + CO2 + Ammonia (R04666, EC 3.5.1.6). Catalysed by beta-ureidopropionase: JD108_10835; beta-ureidopropionase / N-carbamoyl-L-amino-acid hydrolase: JD108_08890.

Further reactions
- CoA + Apo-[acyl-carrier protein] => Acyl-carrier protein + Adenosine 3',5'-bisphosphate. CoA + Apo-[acyl-carrier protein] <=> Adenosine 3',5'-bisphosphate + Acyl-carrier protein (R01625, EC 2.7.8.7, 2.7.8.-). Catalysed by holo-[acyl-carrier protein] synthase: acpS (JD108_02515); 4'-phosphopantetheinyl transferase: JD108_12650.
- Pyruvate => (S)-2-Acetolactate. (S)-2-Acetolactate + CO2 <=> 2 Pyruvate (R00226, EC 2.2.1.6). Catalysed by acetolactate synthase I/II/III large subunit: ilvB (JD108_16315), ilvB (JD108_19420); acetolactate synthase I/III small subunit: ilvN (JD108_16310), ilvN (JD108_19415).
- (S)-2-Acetolactate => (R)-2,3-Dihydroxy-3-methylbutanoate. (R)-2,3-Dihydroxy-3-methylbutanoate + NADP+ <=> (S)-2-Acetolactate + NADPH + H+ (R04439, EC 1.1.1.86). Catalysed by ketol-acid reductoisomerase: ilvC (JD108_16305), JD108_19410.
- (R)-2,3-Dihydroxy-3-methylbutanoate => 3-Methyl-2-oxobutanoic acid. (R)-2,3-Dihydroxy-3-methylbutanoate <=> 3-Methyl-2-oxobutanoic acid + H2O (R04441, EC 4.2.1.9). Catalysed by dihydroxy-acid dehydratase: ilvD (JD108_06230).
- Pantetheine => Pantetheine 4'-phosphate. ATP + Pantetheine <=> ADP + Pantetheine 4'-phosphate (R02971, EC 2.7.1.33). Catalysed by type I pantothenate kinase: JD108_17125; type III pantothenate kinase: JD108_00865.
- N-((R)-Pantothenoyl)-L-cysteine => (R)-4'-Phosphopantothenoyl-L-cysteine. ATP + N-((R)-Pantothenoyl)-L-cysteine <=> ADP + (R)-4'-Phosphopantothenoyl-L-cysteine (R04391, EC 2.7.1.33). Catalysed by type I pantothenate kinase: JD108_17125; type III pantothenate kinase: JD108_00865.

Modules complete in this genome
- Valine/isoleucine biosynthesis, pyruvate => valine / 2-oxobutanoate => isoleucine (M00019)
- Pyrimidine degradation, uracil => beta-alanine, thymine => 3-aminoisobutanoate (M00046)
- Pantothenate biosynthesis, valine/L-aspartate => pantothenate (M00119)
- Coenzyme A biosynthesis, pantothenate => CoA (M00120)
